Glycolysis in Acrocarpospora pleiomorpha

Class: Carbohydrate degradation. Proteins placed by automatic annotation (unreviewed entries).

Sub-pathway: D-glyceraldehyde 3-phosphate and glycerone phosphate from D-glucose
Step 2 of 4: glucose-6-phosphate isomerase (EC 5.3.1.9). Genes: pgi (Aple_074550, A0A5M3XUJ0)
  alpha-D-glucose 6-phosphate = beta-D-fructose 6-phosphate [RHEA:11816]
Step 3 of 4: diphosphate--fructose-6-phosphate 1-phosphotransferase (EC 2.7.1.90). Genes: pfkA1 (Aple_048550, A0A5M3XUA6)
  beta-D-fructose 6-phosphate + diphosphate = beta-D-fructose 1,6-bisphosphate + phosphate + H(+) [RHEA:13613]
Step 4 of 4: fructose-bisphosphate aldolase (EC 4.1.2.13). Genes: fbaA_2 (Aple_087110, A0A5M3XXT2)
  beta-D-fructose 1,6-bisphosphate = D-glyceraldehyde 3-phosphate + dihydroxyacetone phosphate [RHEA:14729]

Sub-pathway: D-glyceraldehyde 3-phosphate from glycerone phosphate
Step 1 of 1: triose-phosphate isomerase (EC 5.3.1.1). Genes: Aple_068050 (A0A5M3XSU6), tpiA (Aple_098490, A0A5M3Y121)
  D-glyceraldehyde 3-phosphate = dihydroxyacetone phosphate [RHEA:18585]

Sub-pathway: pyruvate from D-glyceraldehyde 3-phosphate
Step 2 of 5: phosphoglycerate kinase (EC 2.7.2.3). Genes: pgk (Aple_098480, A0A5M3Y3L5)
  (2R)-3-phosphoglycerate + ATP = (2R)-3-phospho-glyceroyl phosphate + ADP [RHEA:14801]
Step 3 of 5: phosphoglycerate mutase (2,3-diphosphoglycerate-dependent) (EC 5.4.2.11); phosphoglycerate mutase (2,3-diphosphoglycerate-independent) (EC 5.4.2.12). Genes: gpmA (Aple_010170, A0A5M3XBI3)
  (2R)-2-phosphoglycerate = (2R)-3-phosphoglycerate [RHEA:15901]
Step 4 of 5: phosphopyruvate hydratase (EC 4.2.1.11). Genes: eno1 (Aple_049460, A0A5M3XPR2)
  (2R)-2-phosphoglycerate = phosphoenolpyruvate + H2O [RHEA:10164]
Step 5 of 5: pyruvate kinase (EC 2.7.1.40). Genes: Aple_007270 (A0A5M3XAS2)
  pyruvate + ATP = phosphoenolpyruvate + ADP + H(+) [RHEA:18157]
